MapMan bin: Protein modification > phosphorylation > protein serine/threonine phosphatase superfamily > PPM/PP2C Mn/Mg-dependent phosphatase families > clade F phosphatase
Species: Arabidopsis thaliana
Database: MapMan bin assignment (MapMan store resource 532)
Identifier: 18.4.25.2.6
Parent bin: Protein modification > phosphorylation > protein serine/threonine phosphatase superfamily > PPM/PP2C Mn/Mg-dependent phosphatase families

Genes assigned to this bin (12):
- AT1G34750 (Protein phosphatase 2C family protein)
- AT1G43900 (Protein phosphatase 2C family protein)
- AT1G78200 (Protein phosphatase 2C family protein)
- AT2G34740 (protein phosphatase 2C family protein)
- AT3G15260 (Protein phosphatase 2C family protein)
- AT4G28400 (Protein phosphatase 2C family protein)
- AT5G10740 (Protein phosphatase 2C family protein)
- AT5G24940 (Protein phosphatase 2C family protein)
- AT5G53140 (Protein phosphatase 2C family protein)
- PAPP2C (phytochrome-associated protein phosphatase type 2C)
- PIA1
- WIN2 (HOPW1-1-interacting 2)
